Nucleotide excision repair - Bartonella apihabitans
KEGG pathway bapa03420
Organism: Bartonella apihabitans (Prokaryotes > Bacteria > Alphaproteobacteria > Bartonella)
Genes are placed on KEGG's reference pathway by orthology. The organism may not use every step.
Class: Genetic Information Processing > Replication and repair

Nucleotide excision repair (NER) is a mechanism to recognize and repair bulky DNA damage caused by compounds, environmental carcinogens, and exposure to UV-light. In humans hereditary defects in the NER pathway are linked to at least three diseases: xeroderma pigmentosum (XP), Cockayne syndrome (CS), and trichothiodystrophy (TTD). The repair of damaged DNA involves at least 30 polypeptides within two different sub-pathways of NER known as transcription-coupled repair (TCR-NER) and global genome repair (GGR-NER). TCR refers to the expedited repair of lesions located in the actively transcribed strand of genes by RNA polymerase II (RNAP II). In GGR-NER the first step of damage recognition involves XPC-hHR23B complex together with XPE complex (in prokaryotes, uvrAB complex). The following steps of GGR-NER and TCR-NER are similar.

## Genes
BBC0178_015070: DNA ligase (NAD+) [K01972; EC 6.5.1.2]
BBC0178_000060: DNA polymerase I [K02335; EC 2.7.7.7]
BBC0178_015000: ATP-dependent DNA helicase, Rep family [K03657; EC 5.6.2.4]
BBC0178_011590: transcription-repair coupling factor [K03723; EC 5.6.2.4]
